Pyrimidine metabolism in unclassified Clostridiales Family XIII. Incertae Sedis (metagenomic species pangenome msp_1053)
Subsystem of Gut microbiome atlas model msp_1053, a genome-scale metabolic model of unclassified Clostridiales Family XIII. Incertae Sedis (metagenomic species pangenome msp_1053). It holds 42 reactions.
The model file names no subsystems; reactions are grouped by the subsystem or pathway that their identifiers have in BiGG, VMH, KEGG or MetaCyc, so a group may be only a fragment of its pathway.

- H2O + CMP ⇌ ribose-5-phosphate + Cytosine in the cytosol. Cytidine-5'-monophosphate phosphoribo(deoxyribo)hydrolase (EC 3.2.2.10), no gene assigned.
- Uracil + ribose-5-phosphate → H2O + Pseudouridine 5'-phosphate in the cytosol. Uracil hydro-lyase (adding D-ribose 5-phosphate) (EC 4.2.1.70), no gene assigned.
- Phosphate + H+ + Cytidine ⇌ Cytosine + Ribose 1-phosphate in the cytosol. Cytidine:orthophosphate alpha-D-ribosyltransferase (EC 2.4.2.2), no gene assigned.
- Phosphate + H+ + Uridine ⇌ Uracil + Ribose 1-phosphate in the cytosol. Uridine:orthophosphate ribosyltransferase (EC 2.4.2.2, 2.4.2.3), no gene assigned.
- Uracil + PRPP → PPi + UMP in the cytosol. UMP:pyrophosphate phosphoribosyltransferase (EC 2.4.2.9), no gene assigned.
- ATP + UMP ⇌ ADP + UDP in the cytosol. ATP:nucleoside-phosphate phosphotransferase (EC 2.7.4.4, 2.7.4.14, 2.7.4.22, 2.7.4.-), no gene assigned.
- H2O + UMP → Phosphate + H+ + Uridine in the cytosol. Uridine 5'-monophosphate phosphohydrolase (EC 3.1.3.5, 3.1.3.5), no gene assigned.
- ATP + Uridine → ADP + UMP in the cytosol. ATP:uridine 5'-phosphotransferase (EC 2.7.1.48), no gene assigned.
- H+ + Orotidylic acid ⇌ CO2 + UMP in the cytosol. Orotidine-5'-phosphate carboxy-lyase (EC 4.1.1.23), no gene assigned.
- UTP + Uridine → UDP + UMP in the cytosol. UTP:uridine 5'-phosphotransferase (EC 2.7.1.48), no gene assigned.
- GTP + Uridine → GDP + UMP in the cytosol. GTP:uridine 5'-phosphotransferase (EC 2.7.1.48), no gene assigned.
- ITP + Uridine → IDP + UMP in the cytosol. ITP:uridine 5'-phosphotransferase (EC 2.7.1.48), no gene assigned.
- dGTP + Uridine → UMP + dGDP in the cytosol. dGTP:uridine 5'-phosphotransferase (EC 2.7.1.48), no gene assigned.
- Uridine + dUTP → UMP + dUDP in the cytosol. dUTP:uridine 5'-phosphotransferase (EC 2.7.1.48), no gene assigned.
- ATP + dUMP ⇌ ADP + dUDP in the cytosol. ATP:dTMP phosphotransferase (EC 2.7.4.4, 2.7.4.9), no gene assigned.
- Phosphate + H+ + Deoxyuridine ⇌ Uracil + deoxyribose-1-phosphate in the cytosol. deoxyuridine:orthophosphate 2-deoxy-D-ribosyltransferase (EC 2.4.2.1, 2.4.2.4, 2.4.2.23, 2.4.2.2), no gene assigned.
- Phosphate + H+ + Thymidine ⇌ Thymine + deoxyribose-1-phosphate in the cytosol. Thymidine:orthophosphate deoxyribosyltransferase (EC 2.4.2.4), no gene assigned.
- H2O + CMP → Phosphate + H+ + Cytidine in the cytosol. Cytidine-5'-monophosphate phosphohydrolase (EC 3.1.3.5, 3.1.3.5), no gene assigned.
- ATP + Cytidine → ADP + CMP in the cytosol. ATP:cytidine 5'-phosphotransferase (EC 2.7.1.48), no gene assigned.
- UTP + Cytidine → UDP + CMP in the cytosol. UTP:cytidine 5'-phosphotransferase (EC 2.7.1.48), no gene assigned.
- GTP + Cytidine → GDP + CMP in the cytosol. GTP:cytidine 5'-phosphotransferase (EC 2.7.1.48), no gene assigned.
- ITP + Cytidine → CMP + IDP in the cytosol. ITP:cytidine 5'-phosphotransferase (EC 2.7.1.48), no gene assigned.
- H2O + H+ + Cytidine → NH3 + Uridine in the cytosol. Cytidine aminohydrolase (EC 3.5.4.5), no gene assigned.
- dGTP + Cytidine → CMP + dGDP in the cytosol. dGTP:cytidine 5'-phosphotransferase (EC 2.7.1.48), no gene assigned.
- dUTP + Cytidine → CMP + dUDP in the cytosol. dUTP:cytidine 5'-phosphotransferase (EC 2.7.1.48), no gene assigned.
- ATP + CMP ⇌ ADP + CDP in the cytosol. ATP:CMP phosphotransferase (EC 2.7.4.14), no gene assigned.
- H2O + 2 ATP + L-Glutamine + H2CO3 → 2 ADP + Phosphate + L-Glutamate + H+ + Carbamoylphosphate in the cytosol. Carbon-dioxide:L-glutamine amido-ligase (ADP-forming, (EC 6.3.5.5), no gene assigned.
- L-Aspartate + Carbamoylphosphate → Phosphate + 2 H+ + N-Carbamoyl-L-aspartate in the cytosol. Carbamoyl-phosphate:L-aspartate carbamoyltransferase (EC 2.1.3.2), no gene assigned.
- H2O + S-Dihydroorotate ⇌ H+ + N-Carbamoyl-L-aspartate in the cytosol. (S)-Dihydroorotate amidohydrolase (EC 3.5.2.3), no gene assigned.
- NADH + H+ + Orotate → NAD + S-Dihydroorotate in the cytosol. (S)-Dihydroorotate:(acceptor) oxidoreductase (EC 1.3.1.14, 1.3.99.11, 1.3.3.2), no gene assigned.
- PRPP + Orotate → PPi + Orotidylic acid in the cytosol. Orotidine-5'-phosphate:pyrophosphate phosphoribosyltransferase (EC 2.4.2.10), no gene assigned.
- ATP + dTMP ⇌ ADP + dTDP in the cytosol. ATP:dTMP phosphotransferase (EC 2.7.4.12, 2.7.4.9), no gene assigned.
- H2O + H+ + Deoxycytidine → NH3 + Deoxyuridine in the cytosol. Deoxycytidine aminohydrolase (EC 3.5.4.14, 3.5.4.5), no gene assigned.
- ATP + Deoxyuridine → ADP + dUMP in the cytosol. ATP:deoxyuridine 5'-phosphotransferase (EC 2.7.1.21), no gene assigned.
- H2O + dUMP → Phosphate + H+ + Deoxyuridine in the cytosol. 5'-nucleotidase (dUMP) (EC 3.1.3.5, 3.1.3.5), no gene assigned.
- ATP + Pseudouridine → ADP + Pseudouridine 5'-phosphate in the cytosol. ATP:pseudouridine 5'-phosphotransferase (EC 2.7.1.83), no gene assigned.
- NADP + trdrd → NADPH + H+ + trdox in the cytosol. TRDR (EC 1.6.4.5, 1.8.1.9), no gene assigned.
- H2O + CTP + H+ → NH3 + UTP in the cytosol. CTP aminohydrolase (EC 3.5.4.13), no gene assigned.
- ATP + NH3 + UTP ⇌ ADP + Phosphate + CTP + 2 H+ in the cytosol. UTP:ammonia ligase(ADP-forming) (EC 6.3.4.2), no gene assigned.
- H2O + ATP + L-Glutamine + UTP → ADP + Phosphate + L-Glutamate + CTP + 2 H+ in the cytosol. UTP:ammonia ligase(ADP-forming) (EC 6.3.4.2), no gene assigned.
- UTP + trdrd → H2O + dUTP + trdox in the cytosol. Ribonucleotide reductase: UTP (EC 1.17.4.2), no gene assigned.
- H2O + dUTP → PPi + dUMP in the cytosol. dUTP nucleotidohydrolase (EC 3.6.1.19, 3.6.1.23), no gene assigned.